MapMan bin: Protein biosynthesis > ribosome biogenesis > large ribosomal subunit (LSU) > LSU proteome > component RPL11
Species: Utricularia gibba
Database: MapMan bin assignment (PLAZA 5.0)
Identifier: 17.1.2.1.11
Parent bin: Protein biosynthesis > ribosome biogenesis > large ribosomal subunit (LSU) > LSU proteome

Genes assigned to this bin (4):
- unitig_32.g10924
- unitig_578.g16598
- unitig_85.g27158
- unitig_748.g7500
